Cholesterol biosynthesis in Pipra filicauda

Class: Steroid biosynthesis. Proteins placed by automatic annotation (unreviewed entries).

Member: diphosphomevalonate decarboxylase (EC 4.1.1.33). Genes: MVD (A0A6J2GK58)
  (R)-5-diphosphomevalonate + ATP = isopentenyl diphosphate + ADP + CO2 + phosphate [RHEA:23732]
Member: 7-dehydrocholesterol reductase (EC 1.3.1.21). Genes: DHCR7 (A0A6J2HLJ0)
  cholesterol + NADP(+) = 7-dehydrocholesterol + NADPH + H(+) [RHEA:23984]
  7-dehydrodesmosterol + NADPH + H(+) = desmosterol + NADP(+) [RHEA:46740]
Member: Delta(14)-sterol reductase (EC 1.3.1.70). Genes: LBR (A0A6J2IJV1)
  5alpha-cholest-8,14-dien-3beta-ol + NADPH + H(+) = 5alpha-cholest-8-en-3beta-ol + NADP(+) [RHEA:46456]
  4,4-dimethyl-8,14-cholestadien-3beta-ol + NADPH + H(+) = 4,4-dimethyl-5alpha-cholest-8-en-3beta-ol + NADP(+) [RHEA:46812]
  4,4-dimethyl-5alpha-cholesta-8,24-dien-3beta-ol + NADP(+) = 4,4-dimethyl-5alpha-cholesta-8,14,24-trien-3beta-ol + NADPH + H(+) [RHEA:18561]
